AGORA2 Escherichia coli MS 79 10: Galactose metabolism
Organism: Escherichia coli MS 79 10
11 reactions and 16 genes.

1. galactonate dehydratase (GALCTND), EC 4.2.1.6
   D-Galactonate => 2-Dehydro-3-deoxy-D-galactonate + Water  (cytosol)
   Genes: HMPREF9349_RS00455 or HMPREF9349_RS21150 or HMPREF9349_RS00070
   MetaNetX MNXR2500

2. 2-dehydro-3-deoxygalactonokinase (DDGALK), EC 2.7.1.58
   2-Dehydro-3-deoxy-D-galactonate + ATP => 2-Dehydro-3-deoxy-D-galactonate 6-phosphate + ADP + proton  (cytosol)
   Genes: HMPREF9349_RS00160 or HMPREF9349_RS21140
   MetaNetX MNXR33792

3. 2-dehydro-3-deoxy-6-phosphogalactonate aldolase (DDPGALA), EC 4.1.2.21
   2-Dehydro-3-deoxy-D-galactonate 6-phosphate <=> Glyceraldehyde 3-phosphate + Pyruvate  (cytosol)
   Genes: HMPREF9349_RS21145 or HMPREF9349_RS00165
   MetaNetX MNXR55208

4. Tagatose-bisphosphate aldolase (TGBPA), EC 4.1.2.40
   D-Tagatose 1,6-biphosphate <=> Dihydroxyacetone phosphate + Glyceraldehyde 3-phosphate  (cytosol)
   Genes: HMPREF9349_RS13675
   MetaNetX MNXR51075

5. Galactitol-1-phosphate dehydrogenase (GLTPD), EC 1.1.1.251
   Galactitol 1-phosphate + Nicotinamide adenine dinucleotide <=> proton + Nicotinamide adenine dinucleotide - reduced + D-Tagatose 6-phosphate  (cytosol)
   Genes: HMPREF9349_RS16010
   MetaNetX MNXR2713

6. b-galactosidase (LACZ), EC 3.2.1.23
   Water + Lactose => D-Galactose + D-glucose  (cytosol)
   Genes: HMPREF9349_RS19900
   MetaNetX MNXR93705

7. Galactokinase (GALK), EC 2.7.1.6
   ATP + D-Galactose => ADP + D-galactopyranose 1-phosphate + proton  (cytosol)
   Genes: HMPREF9349_RS12830
   MetaNetX MNXR32659

8. Galactose-1-Phosphate Uridylyltransferase (GALT), EC 2.7.7.10, 2.7.7.64
   D-galactopyranose 1-phosphate + proton + UTP <=> Diphosphate + UDP-D-galactose(2-)  (cytosol)
   Genes: HMPREF9349_RS12825
   Rhea 14212; KEGG R00502; MetaNetX MNXR100014

9. UDPglucose 4-Epimerase (UDPG4E), EC 5.1.3.2
   UDPglucose <=> UDP-D-galactose(2-)  (cytosol)
   Genes: HMPREF9349_RS16210 or HMPREF9349_RS12820
   KEGG R00291; MetaNetX MNXR105057

10. UDPglucose-Hexose-1-Phosphate Uridylyltransferase (UGLT), EC 2.7.7.12
   D-galactopyranose 1-phosphate + UDPglucose <=> D-Glucose 1-phosphate + UDP-D-galactose(2-)  (cytosol)
   KEGG R00955; MetaNetX MNXR105090

11. UTP-Glucose-1-Phosphate Uridylyltransferase (GALU), EC 2.7.7.9
   D-Glucose 1-phosphate + proton + UTP <=> Diphosphate + UDPglucose  (cytosol)
   Genes: HMPREF9349_RS12185 or HMPREF9349_RS16215
   MetaNetX MNXR69105